Clusters of the STRING functional association network
Organism: Oryza punctata

Mixed, incl. Male germ cell nucleus, and Constitutive expression of pathogenesis-related genes 5: A0A0E0JSU5, A0A0E0JW26, A0A0E0K5Q4, A0A0E0KGK0, A0A0E0KR51, A0A0E0KRX7, A0A0E0L723, A0A0E0LG16, A0A0E0LVH2, A0A0E0M7P7, A0A0E0MNR0, A0A0E0MPC3
Mixed, incl. Male germ cell nucleus, and AT-rich interactive domain-containing protein 4: A0A0E0KGK0, A0A0E0KR51, A0A0E0LG16, A0A0E0LVH2, A0A0E0MNR0
Zinc finger, NF-X1-type, and FKBP-type peptidyl-prolyl cis-trans isomerase: A0A0E0JK69, A0A0E0JKB1, A0A0E0JW22, A0A0E0K5H3, A0A0E0LA09
Mixed, incl. PLASTID TRANSCRIPTIONALLY ACTIVE protein 6, and Group II intron splicing: A0A0E0JIP0, A0A0E0JRD2, A0A0E0K423, A0A0E0K5I5, A0A0E0KAD8, A0A0E0KDK2, A0A0E0KH27, A0A0E0KRK7, A0A0E0L0E7, A0A0E0L163, A0A0E0L6Y2, A0A0E0LGQ9, A0A0E0LVH7, A0A0E0LZW7, A0A0E0M062, A0A0E0M1N0, A0A0E0M1Q4, A0A0E0M3P5, A0A0E0M7D2, A0A0E0MBM8, A0A0E0ME70, A0A0E0MG94, A0A0E0MGN6, A0A0E0MIT4, A0A0E0MIT7, A0A0E0MLE3, A0A0E0MNF4
Mixed, incl. PLASTID TRANSCRIPTIONALLY ACTIVE protein 6, and Group II intron splicing: A0A0E0JRD2, A0A0E0K423, A0A0E0K5I5, A0A0E0KDK2, A0A0E0KH27, A0A0E0KRK7, A0A0E0L0E7, A0A0E0L163, A0A0E0L6Y2, A0A0E0LGQ9, A0A0E0LVH7, A0A0E0M062, A0A0E0M1N0, A0A0E0M1Q4, A0A0E0M7D2, A0A0E0MBM8, A0A0E0ME70, A0A0E0MIT4, A0A0E0MIT7, A0A0E0MNF4
Mixed, incl. PLASTID TRANSCRIPTIONALLY ACTIVE protein 6, and Dormancy/auxin associated protein: A0A0E0JRD2, A0A0E0K423, A0A0E0K5I5, A0A0E0KDK2, A0A0E0KRK7, A0A0E0L0E7, A0A0E0L163, A0A0E0LGQ9, A0A0E0LVH7, A0A0E0M062, A0A0E0MBM8, A0A0E0ME70, A0A0E0MIT4, A0A0E0MIT7, A0A0E0MNF4
Mixed, incl. PLASTID TRANSCRIPTIONALLY ACTIVE protein 6, and Dormancy/auxin associated protein: A0A0E0JRD2, A0A0E0KDK2, A0A0E0L0E7, A0A0E0L163, A0A0E0MIT4
Mixed, incl. PLASTID TRANSCRIPTIONALLY ACTIVE protein 6, and Munc13 homology 1: A0A0E0K423, A0A0E0KRK7, A0A0E0LGQ9, A0A0E0M062, A0A0E0MBM8, A0A0E0MNF4
Mixed, incl. Lunapark domain, and Cleavage inducing molecular chaperone: A0A0E0JD98, A0A0E0K2N7, A0A0E0K7G2, A0A0E0KEF2, A0A0E0KKD4, A0A0E0KL48, A0A0E0MNP8
CRM domain-containing protein At3g25440-like, and Pentacotripeptide-repeat region of PRORP: A0A0E0JH51, A0A0E0JPQ2, A0A0E0KYF2, A0A0E0LAV0, A0A0E0LKM0
AIP/AIPL1/TTC9, and Nuclear Receptor transcription pathway: A0A0E0K5J7, A0A0E0KPC7, A0A0E0L6E8, A0A0E0M505, A0A0E0MCF6
Mixed, incl. Zinc finger protein JAGGED/STAMENLESS 1-like, and Protein of unknown function DUF760: A0A0E0K5N8, A0A0E0K649, A0A0E0K9N5, A0A0E0KAD0, A0A0E0KL45, A0A0E0KR44, A0A0E0KVW5, A0A0E0LA39, A0A0E0LH94, A0A0E0LH97, A0A0E0LKK9, A0A0E0LVS6, A0A0E0M1I4, A0A0E0M1Z2, A0A0E0M556, A0A0E0MBN0, A0A0E0MP17, A0A0E0MPF7
Mixed, incl. Cysteine-type endopeptidase inhibitor activity, and Transcription factor IBH1-like: A0A0E0K649, A0A0E0KAD0, A0A0E0KL45, A0A0E0LVS6, A0A0E0M1Z2, A0A0E0MBN0, A0A0E0MPF7
Zinc finger protein JAGGED/STAMENLESS 1-like, and Trihelix transcription factor ASIL1/2-like: A0A0E0K5N8, A0A0E0KR44, A0A0E0LH94, A0A0E0LH97, A0A0E0LKK9, A0A0E0M1I4
Mixed, incl. E3 ubiquitin-protein ligase ZNF598/Hel2, and PDDEXK-like family of unknown function: A0A0E0JD11, A0A0E0JK90, A0A0E0JXQ1, A0A0E0LHU6, A0A0E0MMD0
Mixed, incl. Positive regulation of unidimensional cell growth, and Lunapark family: A0A0E0JL01, A0A0E0KSX5, A0A0E0KZ64, A0A0E0LZ40, A0A0E0M1S4
Mixed, incl. Protein FLUORESCENT IN BLUE LIGHT, and Domain of unknown function DUF2470: A0A0E0JJF6, A0A0E0JSM0, A0A0E0K1P1, A0A0E0K5W1, A0A0E0K9N8, A0A0E0KF67, A0A0E0L380, A0A0E0L3D7, A0A0E0LSX7, A0A0E0M1Q7, A0A0E0MLJ5
Mixed, incl. DVL family, and PORR family: A0A0E0K9N8, A0A0E0KF67, A0A0E0L380, A0A0E0L3D7, A0A0E0M1Q7
Mostly uncharacterized, incl. E3 ubiquitin ligase BIG BROTHER-like, and Regulation of glucose mediated signaling pathway: A0A0E0JH71, A0A0E0JMC9, A0A0E0JSU1, A0A0E0JTR5, A0A0E0K0Y2, A0A0E0KD61, A0A0E0KFE0, A0A0E0KG69, A0A0E0KHN1, A0A0E0KUQ8, A0A0E0KXB1, A0A0E0L9A4, A0A0E0LXP4, A0A0E0M3V6, A0A0E0MAJ2, G9C2X0_ORYPU
Mixed, incl. E3 ubiquitin ligase BIG BROTHER-like, and Protein XRI1: A0A0E0JH71, A0A0E0JMC9, A0A0E0JSU1, A0A0E0JTR5, A0A0E0K0Y2, A0A0E0KFE0, A0A0E0KUQ8, A0A0E0KXB1, A0A0E0M3V6, A0A0E0MAJ2
Mixed, incl. Protein XRI1, and Stomatal movement: A0A0E0JMC9, A0A0E0JSU1, A0A0E0JTR5, A0A0E0KUQ8, A0A0E0KXB1
Mixed, incl. Regulation of glucose mediated signaling pathway, and Galactose oxidase/kelch, beta-propeller: A0A0E0KD61, A0A0E0KG69, A0A0E0KHN1, A0A0E0L9A4, G9C2X0_ORYPU
Mixed, incl. Intron homing, and DNA repair RAD52-like protein: A0A0E0JRQ7, A0A0E0JU69, A0A0E0JXK6, A0A0E0K3L8, A0A0E0K3L9, A0A0E0KJW5, A0A0E0KS49, A0A0E0LCD4, A0A0E0LDR1, A0A0E0LRT7, A0A0E0M4J4, A0A0E0MAX6, A0A0E0MMJ3
Domain X, and Pentatricopeptide repeat-containing protein BIR6-like: A0A0E0JU69, A0A0E0LDR1, A0A0E0M4J4, A0A0E0MAX6, A0A0E0MMJ3
Mixed, incl. DNA repair RAD52-like protein, and Regulation of triglyceride catabolic process: A0A0E0JRQ7, A0A0E0KJW5, A0A0E0KS49, A0A0E0LCD4, A0A0E0LRT7
PADRE domain, and Response to fungus: A0A0E0JDF3, A0A0E0JMK2, A0A0E0KCQ5, A0A0E0MCJ8, A0A0E0MG07
Phenylpropanoid biosynthesis: A0A0E0JH82, A0A0E0JHV5, A0A0E0JJ18, A0A0E0JKL9, A0A0E0JKM2, A0A0E0JNX9, A0A0E0JSB6, A0A0E0JTZ3, A0A0E0JWK2, A0A0E0JWK3, A0A0E0JXU1, A0A0E0JXV0, A0A0E0K1I6, A0A0E0K7T2, A0A0E0K823, A0A0E0K8W5, A0A0E0KAP8, A0A0E0KHN7, A0A0E0KJ77, A0A0E0KM16, A0A0E0KMS6, A0A0E0KMT2, A0A0E0KN52, A0A0E0KNB4, A0A0E0KTB7, A0A0E0KV34, A0A0E0KX49, A0A0E0KX50, A0A0E0L5G1, A0A0E0LBE5, A0A0E0LC42, A0A0E0LCG3, A0A0E0LCG4, A0A0E0LD42, A0A0E0LF29, A0A0E0LL09, A0A0E0LL10, A0A0E0LL11, A0A0E0LL14, A0A0E0LL52, A0A0E0LL53, A0A0E0LM90, A0A0E0LNW5, A0A0E0LPM9, A0A0E0LPS3, A0A0E0LRF1, A0A0E0LRG4, A0A0E0LRG5, A0A0E0LRG6, A0A0E0LZT8, A0A0E0M5A5, A0A0E0M699, A0A0E0M6H7, A0A0E0M9N8, A0A0E0MFM1, A0A0E0MKZ9, A0A0E0ML50
Phenylpropanoid biosynthesis: A0A0E0JH82, A0A0E0JHV5, A0A0E0JJ18, A0A0E0JKL9, A0A0E0JKM2, A0A0E0JNX9, A0A0E0JSB6, A0A0E0JTZ3, A0A0E0JWK2, A0A0E0JXU1, A0A0E0JXV0, A0A0E0K7T2, A0A0E0K823, A0A0E0K8W5, A0A0E0KAP8, A0A0E0KHN7, A0A0E0KM16, A0A0E0KMS6, A0A0E0KMT2, A0A0E0KN52, A0A0E0KNB4, A0A0E0KTB7, A0A0E0KV34, A0A0E0KX49, A0A0E0KX50, A0A0E0L5G1, A0A0E0LBE5, A0A0E0LC42, A0A0E0LCG3, A0A0E0LCG4, A0A0E0LD42, A0A0E0LF29, A0A0E0LL09, A0A0E0LL10, A0A0E0LL11, A0A0E0LL14, A0A0E0LL52, A0A0E0LL53, A0A0E0LM90, A0A0E0LNW5, A0A0E0LPS3, A0A0E0LRF1, A0A0E0LRG4, A0A0E0LRG5, A0A0E0LRG6, A0A0E0LZT8, A0A0E0M5A5, A0A0E0M699, A0A0E0M9N8, A0A0E0MFM1, A0A0E0MKZ9, A0A0E0ML50
Secretory peroxidase, and Lignin metabolic process: A0A0E0JH82, A0A0E0JHV5, A0A0E0JJ18, A0A0E0JKL9, A0A0E0JKM2, A0A0E0JSB6, A0A0E0JTZ3, A0A0E0JWK2, A0A0E0JXU1, A0A0E0JXV0, A0A0E0K7T2, A0A0E0K823, A0A0E0K8W5, A0A0E0KAP8, A0A0E0KHN7, A0A0E0KM16, A0A0E0KMS6, A0A0E0KMT2, A0A0E0KNB4, A0A0E0KTB7, A0A0E0KV34, A0A0E0KX49, A0A0E0KX50, A0A0E0LBE5, A0A0E0LC42, A0A0E0LCG3, A0A0E0LCG4, A0A0E0LD42, A0A0E0LF29, A0A0E0LL09, A0A0E0LL10, A0A0E0LL11, A0A0E0LL14, A0A0E0LL52, A0A0E0LM90, A0A0E0LPS3, A0A0E0LRF1, A0A0E0LRG4, A0A0E0LRG5, A0A0E0LRG6, A0A0E0LZT8, A0A0E0M5A5, A0A0E0M699, A0A0E0M9N8, A0A0E0MFM1, A0A0E0MKZ9, A0A0E0ML50
Mixed, incl. Secretory peroxidase, and Berberine/berberine-like: A0A0E0JH82, A0A0E0JJ18, A0A0E0JKL9, A0A0E0JKM2, A0A0E0JSB6, A0A0E0JTZ3, A0A0E0JWK2, A0A0E0JXU1, A0A0E0K7T2, A0A0E0K823, A0A0E0K8W5, A0A0E0KAP8, A0A0E0KHN7, A0A0E0KM16, A0A0E0KMS6, A0A0E0KMT2, A0A0E0KNB4, A0A0E0KTB7, A0A0E0KV34, A0A0E0KX49, A0A0E0KX50, A0A0E0LBE5, A0A0E0LC42, A0A0E0LCG3, A0A0E0LCG4, A0A0E0LD42, A0A0E0LF29, A0A0E0LL11, A0A0E0LL14, A0A0E0LM90, A0A0E0LPS3, A0A0E0LRF1, A0A0E0LRG4, A0A0E0LRG5, A0A0E0LRG6, A0A0E0LZT8, A0A0E0M5A5, A0A0E0M699, A0A0E0M9N8, A0A0E0MFM1, A0A0E0MKZ9, A0A0E0ML50
Mixed, incl. Secretory peroxidase, and Berberine/berberine-like: A0A0E0JH82, A0A0E0JKL9, A0A0E0JKM2, A0A0E0JSB6, A0A0E0JTZ3, A0A0E0JWK2, A0A0E0JXU1, A0A0E0K7T2, A0A0E0K823, A0A0E0K8W5, A0A0E0KAP8, A0A0E0KHN7, A0A0E0KMS6, A0A0E0KMT2, A0A0E0KNB4, A0A0E0KTB7, A0A0E0KV34, A0A0E0KX49, A0A0E0KX50, A0A0E0LBE5, A0A0E0LC42, A0A0E0LCG3, A0A0E0LCG4, A0A0E0LD42, A0A0E0LF29, A0A0E0LPS3, A0A0E0LRF1, A0A0E0LRG4, A0A0E0LRG5, A0A0E0LRG6, A0A0E0LZT8, A0A0E0M5A5, A0A0E0M699, A0A0E0M9N8, A0A0E0MFM1, A0A0E0MKZ9, A0A0E0ML50
Mixed, incl. Lignin biosynthetic process, and Berberine/berberine-like: A0A0E0JH82, A0A0E0JKL9, A0A0E0JKM2, A0A0E0JSB6, A0A0E0JWK2, A0A0E0JXU1, A0A0E0K7T2, A0A0E0K823, A0A0E0K8W5, A0A0E0KAP8, A0A0E0KMS6, A0A0E0KMT2, A0A0E0KNB4, A0A0E0KTB7, A0A0E0KV34, A0A0E0LBE5, A0A0E0LC42, A0A0E0LCG3, A0A0E0LCG4, A0A0E0LD42, A0A0E0LF29, A0A0E0LPS3, A0A0E0LRF1, A0A0E0LRG4, A0A0E0LRG5, A0A0E0LRG6, A0A0E0LZT8, A0A0E0M5A5, A0A0E0M699, A0A0E0M9N8, A0A0E0MKZ9, A0A0E0ML50
Mixed, incl. Lignin biosynthetic process, and Berberine/berberine-like: A0A0E0JH82, A0A0E0JKL9, A0A0E0JKM2, A0A0E0JSB6, A0A0E0JWK2, A0A0E0K7T2, A0A0E0K8W5, A0A0E0KMS6, A0A0E0KMT2, A0A0E0KNB4, A0A0E0KTB7, A0A0E0LBE5, A0A0E0LC42, A0A0E0LCG3, A0A0E0LCG4, A0A0E0LD42, A0A0E0LRF1, A0A0E0LRG6, A0A0E0LZT8, A0A0E0M5A5, A0A0E0M699, A0A0E0M9N8, A0A0E0MKZ9, A0A0E0ML50
Mixed, incl. Cinnamyl alcohol dehydrogenase-like, and Aldehyde dehydrogenase, cysteine active site: A0A0E0JH82, A0A0E0JKL9, A0A0E0JKM2, A0A0E0JWK2, A0A0E0K7T2, A0A0E0K8W5, A0A0E0KMS6, A0A0E0KNB4, A0A0E0KTB7, A0A0E0LBE5, A0A0E0LC42, A0A0E0LCG4, A0A0E0LD42, A0A0E0LRG6, A0A0E0M699
Cinnamyl alcohol dehydrogenase-like, and Aldehyde dehydrogenase, cysteine active site: A0A0E0JH82, A0A0E0JKL9, A0A0E0JKM2, A0A0E0JWK2, A0A0E0K7T2, A0A0E0K8W5, A0A0E0KNB4, A0A0E0LBE5, A0A0E0LD42, A0A0E0M699
Cinnamyl alcohol dehydrogenase-like, and Aldehyde dehydrogenase, cysteine active site: A0A0E0JKL9, A0A0E0JWK2, A0A0E0KNB4, A0A0E0LD42, A0A0E0M699
Berberine/berberine-like, and Hydrogen peroxide: A0A0E0KMS6, A0A0E0KTB7, A0A0E0LC42, A0A0E0LCG4, A0A0E0LRG6
Mixed, incl. Luteolin O-methyltransferase activity, and decanoate-CoA ligase activity: A0A0E0JSB6, A0A0E0KMT2, A0A0E0LRF1, A0A0E0M5A5, A0A0E0MKZ9, A0A0E0ML50
Berberine/berberine-like, and Cinnamyl alcohol dehydrogenase-like: A0A0E0JXU1, A0A0E0KAP8, A0A0E0LF29, A0A0E0LPS3, A0A0E0LRG4, A0A0E0LRG5
UDP-glucoronosyl and UDP-glucosyl transferase: A0A0E0JES3, A0A0E0JQ36, A0A0E0JRI9, A0A0E0KNV3, A0A0E0LAG1, A0A0E0LI97, A0A0E0LIU1, A0A0E0M2N7
